SUGP1: predicted functional interactions
Reactome functional interaction network. Organism: Homo sapiens.

- SUGP1 has a predicted functional interaction (classifier score) with DHX8 (0.91).